# Chromatin organisation > organelle machinery > plastid nucleoid-associated activities > DNA-binding factor (PEND)

Organism: Medicago truncatula
Source: MapMan bin assignment (PLAZA 5.0)

Genes assigned to this bin (1):
- Medtr1g090853

Identifier: 12.6.2.1
Parent bin: Chromatin organisation > organelle machinery > plastid nucleoid-associated activities
